Regulon: Achn108581 targets
Species: Actinidia chinensis
Database: PlantRegMap
Method: promoter scan with the factor's binding motif, no further support

Genes with the motif in their promoter (261):
Achn003151 Achn005321 Achn009041 Achn012251 Achn012841 Achn014281 Achn015031 Achn015281 Achn018851 Achn019621 Achn020371 Achn021501 Achn024431 Achn025651 Achn032271 Achn032741 Achn034291 Achn035031 Achn036591 Achn038841 Achn038931 Achn039901 Achn041731 Achn042801 Achn043691
Achn045111 Achn045861 Achn046461 Achn046811 Achn046951 Achn047981 Achn051511 Achn052161 Achn054461 Achn057251 Achn058371 Achn059291 Achn063411 Achn064611 Achn066451 Achn067811 Achn067841 Achn067941 Achn070491 Achn073841 Achn074001 Achn075131 Achn075611 Achn076681 Achn080851
Achn083371 Achn083981 Achn085381 Achn085491 Achn088101 Achn088171 Achn090241 Achn093731 Achn098901 Achn099521 Achn107891 Achn108171 Achn110761 Achn110981 Achn111151 Achn112801 Achn114451 Achn115281 Achn116851 Achn121641 Achn121901 Achn122121 Achn122441 Achn122561 Achn123931
Achn125611 Achn126801 Achn127691 Achn127731 Achn128611 Achn128631 Achn130061 Achn130431 Achn131371 Achn135751 Achn137941 Achn139951 Achn140631 Achn140831 Achn140871 Achn142011 Achn142771 Achn143361 Achn147811 Achn149991 Achn150311 Achn151101 Achn151321 Achn152171 Achn152971
Achn153641 Achn153751 Achn153861 Achn154691 Achn157051 Achn157721 Achn159281 Achn159821 Achn160621 Achn161471 Achn163901 Achn165611 Achn165741 Achn166621 Achn168901 Achn169331 Achn169721 Achn174111 Achn174291 Achn179251 Achn180091 Achn180681 Achn181231 Achn181281 Achn181301
Achn182681 Achn182731 Achn188561 Achn188771 Achn190731 Achn192871 Achn195911 Achn196291 Achn196381 Achn197451 Achn197621 Achn198781 Achn199951 Achn200441 Achn201661 Achn203481 Achn204311 Achn206611 Achn207061 Achn207241 Achn211261 Achn212011 Achn212291 Achn214801 Achn215501
Achn217091 Achn222061 Achn222731 Achn223341 Achn224231 Achn224341 Achn224741 Achn228271 Achn233381 Achn233691 Achn233801 Achn237331 Achn242711 Achn243311 Achn244721 Achn245331 Achn245801 Achn247661 Achn252321 Achn255231 Achn258691 Achn259471 Achn259931 Achn260081 Achn261401
Achn262561 Achn265021 Achn265341 Achn265571 Achn265981 Achn267651 Achn268501 Achn268671 Achn268731 Achn269131 Achn269161 Achn270101 Achn271291 Achn273281 Achn277331 Achn277951 Achn281761 Achn284661 Achn286061 Achn286251 Achn287561 Achn288201 Achn290291 Achn292461 Achn292501
Achn293721 Achn297271 Achn297961 Achn300781 Achn305441 Achn308591 Achn309341 Achn313451 Achn321191 Achn321291 Achn321861 Achn323201 Achn324551 Achn326981 Achn328831 Achn330831 Achn331981 Achn333961 Achn337791 Achn341031 Achn342401 Achn342991 Achn346071 Achn347351 Achn347551
Achn350821 Achn350991 Achn351241 Achn351391 Achn353141 Achn354381 Achn355921 Achn356471 Achn357781 Achn358801 Achn359651 Achn361771 Achn361811 Achn362761 Achn365241 Achn365921 Achn366871 Achn370151 Achn373351 Achn377031 Achn378661 Achn379481 Achn380431 Achn381521 Achn383171
Achn384231 Achn384691 Achn385551 Achn385981 Achn386411 Achn386501 Achn387561 Achn387721 Achn388511 Achn388781 Achn389521
